Pathway: Novobiocin biosynthesis - Halosimplex pelagicum
KEGG pathway hpel00401
Organism: Halosimplex pelagicum (Prokaryotes > Archaea > Methanobacteriota > Halosimplex)
The steps and any description are KEGG's general ones. This genome's genes are matched to them by orthology.
Class: Metabolism > Biosynthesis of other secondary metabolites

Reactions
L-Tyrosine <=> 3-(4-Hydroxyphenyl)pyruvate. L-Tyrosine + 2-Oxoglutarate <=> 3-(4-Hydroxyphenyl)pyruvate + L-Glutamate (R00734, EC 2.6.1.1, 2.6.1.9). Catalysed by aspartate aminotransferase: HZS54_14580, HZS54_24285; histidinol-phosphate aminotransferase: HZS54_18340.
